Organism: Brassica oleracea
Source: MapMan bin assignment (PLAZA 5.0)

Genes assigned to this bin (13):
BolC7t46621H, BolC5t29514H, BolC7t46618H, BolC1t03509H, BolC4t26872H, BolC2t10397H, BolC8t48929H, BolC2t12545H, BolC4t24097H, BolC1t00218H, BolC8t51542H, BolC9t54063H, BolC7t43048H

MapMan bin: Solute transport > channels > MCU calcium uniporter complex > channel component MCU
Identifier: 24.3.15.1
Parent bin: Solute transport > channels > MCU calcium uniporter complex
